# Biofilm formation - Pseudomonas aeruginosa - Pseudomonas fortuita
KEGG pathway pfou02025
Organism: Pseudomonas fortuita (Prokaryotes > Bacteria > other Gammaproteobacteria > Pseudomonas)
The steps and any description are KEGG's general ones. This genome's genes are matched to them by orthology.
Class: Cellular Processes > Cellular community - prokaryotes

Interactions and regulation (reference wiring, genes placed by orthology)
- Key: -> activation, -| inhibition, => induced expression, =| repressed expression, --- binding, -+- dissociation, ..> indirect effect, -/- lost interaction, ... state change.
- the complex of OZ911_26595 [chpC] + OZ911_26610 [pilI] + OZ911_26605 [pilJ] + OZ911_26600 [chpA] -> pilH; OZ911_26620 [pilG] (phosphorylation)
- crp =| fleQ
- OZ911_06950 [sagS] -> OZ911_20780 [hptB] (phosphorylation)
- OZ911_20780 [hptB] -> OZ911_20785 [hsbR] (phosphorylation)
- OZ911_20785 [hsbR] -| OZ911_20790 [hsbA] (phosphorylation)
- OZ911_20790 [hsbA] -| flgM
- flgM -| fliA
- OZ911_19900 [two-component system, sensor histidine kinase] -> OZ911_20780 [hptB] (phosphorylation)
- OZ911_11215 [two-component system, sensor histidine kinase] -> OZ911_20780 [hptB] (phosphorylation)
- OZ911_25560 [ladS] -> OZ911_05875 [barA]
- OZ911_05875 [barA] -> uvrY (phosphorylation)
- csrA =| tssM group (tssM, tssK, tssB, tssC, tssG, OZ911_10920 [hcp]); OZ911_06470 [algA]/OZ911_23995 [algA]/OZ911_08015 [pslH]
- the complex of OZ911_05360 [wspA] + OZ911_05365 [wspB]/OZ911_05375 [wspD] + OZ911_05380 [wspE] -> wspR; wspF (phosphorylation)
- wspF -| OZ911_05360 [wspA]
- OZ911_25775 [retS] -| OZ911_05875 [barA]
- 3',5'-Cyclic diGMP -> OZ911_23950 [alg44]
- 3',5'-Cyclic diGMP -| fleQ
- fleQ =| OZ911_06470 [algA]/OZ911_23995 [algA]/OZ911_08015 [pslH]

Genes
- OZ911_26605: methyl-accepting chemotaxis protein [K02660]
- OZ911_26610: chemotaxis protein CheW [K02659]
- OZ911_26600: Hpt domain-containing protein [K06596]
- OZ911_26595: chemotaxis protein CheW [K06598]
- pilH (OZ911_26615): (GenBank) twitching motility response regulator PilH [K02658]
- OZ911_26620: response regulator [K02657]
- cpdA (OZ911_26240): (GenBank) 3',5'-cyclic-AMP phosphodiesterase [K03651; EC 3.1.4.53]
- crp (OZ911_02305): (GenBank) cAMP-activated global transcriptional regulator CRP [K10914]
- fleQ (OZ911_20900): (GenBank) transcriptional regulator FleQ [K10941]
- trpE (OZ911_02275): (GenBank) anthranilate synthase component I [K01657; EC 4.1.3.27]
- OZ911_02285: aminodeoxychorismate/anthranilate synthase component II [K01658; EC 4.1.3.27]
- OZ911_05875: response regulator [K07678; EC 2.7.13.3]
- OZ911_25560: 7TM diverse intracellular signaling domain-containing protein [K20971]
- OZ911_25775: response regulator [K20972]
- uvrY (OZ911_19530): (GenBank) UvrY/SirA/GacA family response regulator transcription factor [K07689]
- csrA (OZ911_06320): (GenBank) carbon storage regulator CsrA [K03563]
- csrA (OZ911_18700): (GenBank) carbon storage regulator CsrA [K03563]
- csrA (OZ911_21125): (GenBank) carbon storage regulator CsrA [K03563]
- OZ911_06950: response regulator [K20973; EC 2.7.13.3]
- OZ911_19900: ATP-binding protein [K20974; EC 2.7.13.3]
- OZ911_11215: NahK/ErcS family hybrid sensor histidine kinase/response regulator [K20975; EC 2.7.13.3]
- OZ911_20780: Hpt domain-containing protein [K20976]
- OZ911_20785: fused response regulator/phosphatase [K20977]
- OZ911_20790: STAS domain-containing protein [K20978]
- flgM (OZ911_21010): (GenBank) flagellar biosynthesis anti-sigma factor FlgM [K02398]
- fliA (OZ911_20715): (GenBank) RNA polymerase sigma factor FliA [K02405]
- tssM (OZ911_07030): (GenBank) type VI secretion system membrane subunit TssM [K11891]
- tssM (OZ911_10980): (GenBank) type VI secretion system membrane subunit TssM [K11891]
- tssK (OZ911_07035): (GenBank) type VI secretion system baseplate subunit TssK [K11893]
- tssK (OZ911_10930): (GenBank) type VI secretion system baseplate subunit TssK [K11893]
- tssB (OZ911_10965): (GenBank) type VI secretion system contractile sheath small subunit [K11901]
- tssC (OZ911_10960): (GenBank) type VI secretion system contractile sheath large subunit [K11900]
- OZ911_10920: Hcp family type VI secretion system effector [K11903]
- tssG (OZ911_07050): (GenBank) type VI secretion system baseplate subunit TssG [K11895]
- tssG (OZ911_10945): (GenBank) type VI secretion system baseplate subunit TssG [K11895]
- OZ911_05360: methyl-accepting chemotaxis protein [K13487]
- OZ911_05380: hybrid sensor histidine kinase/response regulator [K13490]
- OZ911_05365: chemotaxis protein CheW [K13488]
- OZ911_05375: chemotaxis protein CheW [K13489]
- wspF (OZ911_05385): (GenBank) Wsp signal transduction system protein-glutamate methylesterase WspF [K13491; EC 3.1.1.61]
- wspR (OZ911_05390): (GenBank) Wsp signal transduction system regulator diguanylate cyclase WspR [K11444; EC 2.7.7.65]
- OZ911_24540: diguanylate cyclase [K21021; EC 2.7.7.65]
- OZ911_16090: EAL domain-containing protein [K21023; EC 2.7.7.65]
- OZ911_23480: EAL domain-containing protein [K21024; EC 3.1.4.52]
- OZ911_06470: mannose-1-phosphate guanylyltransferase/mannose-6-phosphate isomerase [K16011; EC 2.7.7.13, 5.3.1.8]
- OZ911_23995: mannose-1-phosphate guanylyltransferase/mannose-6-phosphate isomerase [K16011; EC 2.7.7.13, 5.3.1.8]
- OZ911_08015: glycosyltransferase family 4 protein [K21001]
- OZ911_23950: alginate biosynthesis protein Alg44 [K19291; EC 2.4.1.33]
